A KEGG organism pathway
Organism: Cyanobacterium sp. HL-69 (Prokaryotes > Bacteria > Cyanobacteriota > Cyanobacterium)
Genes are placed on KEGG's reference pathway by orthology. The organism may not use every step.

Reactions:
4-Cresol => 4-Hydroxybenzaldehyde. 4-Cresol + 4 Oxidized azurin + H2O <=> 4-Hydroxybenzaldehyde + 4 Reduced azurin + 4 H+ (R02675, EC 1.17.9.1). Catalysed by 4-cresol dehydrogenase (hydroxylating) flavoprotein subunit: AA637_14685.
3-Chloro-2-methyldienelactone => 3-Chloro-2-methylmaleylacetate. 3-Chloro-2-methyldienelactone + H2O <=> 3-Chloro-2-methylmaleylacetate (R09220, EC 3.1.1.45). Catalysed by carboxymethylenebutenolidase: AA637_03610.
2-Chloro-5-methyl-cis-dienelactone => 2-Chloro-5-methylmaleylacetate. 2-Chloro-5-methyl-cis-dienelactone + H2O <=> 2-Chloro-5-methylmaleylacetate (R09222, EC 3.1.1.45). Catalysed by carboxymethylenebutenolidase: AA637_03610.
2,4-Dimethylphenol => 4-Hydroxy-3-methylbenzaldehyde. 2,4-Dimethylphenol + 4 Oxidized azurin + H2O <=> 4-Hydroxy-3-methylbenzaldehyde + 4 Reduced azurin + 4 H+ (R11194, EC 1.17.9.1). Catalysed by 4-cresol dehydrogenase (hydroxylating) flavoprotein subunit: AA637_14685.

This pathway is Toluene degradation - Cyanobacterium sp. HL-69.
KEGG pathway cyl00623
Class: Metabolism > Xenobiotics biodegradation and metabolism
